# RNA processing > RNA modification > tRNA maturation > KEOPS/EKC threonylcarbamoyl-AMP synthase complex

Organism: Marchantia polymorpha
Source: MapMan bin assignment (MapMan store resource 538)

RNA processing > RNA modification > tRNA maturation > KEOPS/EKC threonylcarbamoyl-AMP synthase complex > component KAE1 (1):
- mapoly0054s0003

RNA processing > RNA modification > tRNA maturation > KEOPS/EKC threonylcarbamoyl-AMP synthase complex > component BUD32 (1):
- mapoly0133s0052

RNA processing > RNA modification > tRNA maturation > KEOPS/EKC threonylcarbamoyl-AMP synthase complex > component CGI121 (1):
- mapoly0083s0082

RNA processing > RNA modification > tRNA maturation > KEOPS/EKC threonylcarbamoyl-AMP synthase complex > component PCC1 (1):
mapoly0129s0038

Identifier: 16.2.4.2
Parent bin: RNA processing > RNA modification > tRNA maturation
Child terms with annotated genes: RNA processing > RNA modification > tRNA maturation > KEOPS/EKC threonylcarbamoyl-AMP synthase complex > component KAE1 (1); RNA processing > RNA modification > tRNA maturation > KEOPS/EKC threonylcarbamoyl-AMP synthase complex > component BUD32 (1); RNA processing > RNA modification > tRNA maturation > KEOPS/EKC threonylcarbamoyl-AMP synthase complex > component CGI121 (1); RNA processing > RNA modification > tRNA maturation > KEOPS/EKC threonylcarbamoyl-AMP synthase complex > component PCC1 (1)
